Organism: Pseudalkalibacillus hwajinpoensis KcN21-2, genome GCF_020524205.2 (Bacilli); 1 of 7 orthologous groups of one pathway present.

- NqrF, Na+-transporting NADH:ubiquinone oxidoreductase, subunit NqrF (COG2871; EC 7.2.1.1): LC071_RS00495 (WP_194221583.1, 106 aa)
Not found in this genome: NqrA (COG1726), NqrB (COG1805), NqrC (COG2869), NqrD (COG1347), NqrE (COG2209), NqrM (COG2991)

Pathway or system: Na+-translocating NADH dehydrogenase.
